Organism: Diaphorobacter aerolatus. Proteins placed by automatic annotation (unreviewed entries).

Sub-pathway: lipid IV(A) from (3R)-3-hydroxytetradecanoyl-[acyl-carrier-protein] and UDP-N-acetyl-alpha-D-glucosamine
Step 1 of 6: acyl-[acyl-carrier-protein]--UDP-N-acetylglucosamine O-acyltransferase (EC 2.3.1.129). Genes: lpxA (H9K75_21570, A0A7H0GJL7)
  a (3R)-hydroxyacyl-[ACP] + UDP-N-acetyl-alpha-D-glucosamine = a UDP-3-O-[(3R)-3-hydroxyacyl]-N-acetyl-alpha-D-glucosamine + holo-[ACP] [RHEA:67812]
Step 4 of 6: UDP-2,3-diacylglucosamine diphosphatase (EC 3.6.1.54). Genes: lpxH (H9K75_03860, A0A7H0GLS5)
  UDP-2-N,3-O-bis[(3R)-3-hydroxytetradecanoyl]-alpha-D-glucosamine + H2O = 2-N,3-O-bis[(3R)-3-hydroxytetradecanoyl]-alpha-D-glucosaminyl 1-phosphate + UMP + 2 H(+) [RHEA:25213]
Step 6 of 6: tetraacyldisaccharide 4'-kinase (EC 2.7.1.130). Genes: lpxK (H9K75_00160, A0A7H0GKA8)
  a lipid A disaccharide + ATP = a lipid IVA + ADP + H(+) [RHEA:67840]

Pathway: lipid IV(A) biosynthesis (glycolipid biosynthesis) in Diaphorobacter aerolatus.
